# Primary bile acid biosynthesis - Rissa tridactyla (black-legged kittiwake)
KEGG pathway rtd00120
Organism: Rissa tridactyla (black-legged kittiwake) (Eukaryotes > Animals > Birds > other Neoaves)
Derived from the reference map by orthology, which does not show that the pathway is active here.
Class: Metabolism > Lipid metabolism

## beta-Oxidation, peroxisome, tri/dihydroxycholestanoyl-CoA => choloyl/chenodeoxycholoyl-CoA (module M00862, complete in this genome)
1. (25S)-3alpha,7alpha,12alpha-Trihydroxy-5beta-cholestan-26-oyl-CoA => (24E)-3alpha,7alpha,12alpha-Trihydroxy-5beta-cholest-24-enoyl-CoA. (25S)-3alpha,7alpha,12alpha-Trihydroxy-5beta-cholestan-26-oyl-CoA + Acceptor <=> (24E)-3alpha,7alpha,12alpha-Trihydroxy-5beta-cholest-24-enoyl-CoA + Reduced acceptor (R08735, EC 1.17.99.3). Catalysed by 3alpha,7alpha,12alpha-trihydroxy-5beta-cholestanoyl-CoA 24-hydroxylase: ACOX2 (128915531).
2. (24E)-3alpha,7alpha,12alpha-Trihydroxy-5beta-cholest-24-enoyl-CoA => (24R,25R)-3alpha,7alpha,12alpha,24-Tetrahydroxy-5beta-cholestanoyl-CoA. (24R,25R)-3alpha,7alpha,12alpha,24-Tetrahydroxy-5beta-cholestanoyl-CoA <=> (24E)-3alpha,7alpha,12alpha-Trihydroxy-5beta-cholest-24-enoyl-CoA + H2O (R04813, EC 4.2.1.107). Catalysed by (3R)-3-hydroxyacyl-CoA dehydrogenase / 3a,7a,12a-trihydroxy-5b-cholest-24-enoyl-CoA hydratase / enoyl-CoA hydratase 2: HSD17B4 (128902269).
3. (24R,25R)-3alpha,7alpha,12alpha,24-Tetrahydroxy-5beta-cholestanoyl-CoA => 3alpha,7alpha,12alpha-Trihydroxy-5beta-24-oxocholestanoyl-CoA. (24R,25R)-3alpha,7alpha,12alpha,24-Tetrahydroxy-5beta-cholestanoyl-CoA + NAD+ <=> 3alpha,7alpha,12alpha-Trihydroxy-5beta-24-oxocholestanoyl-CoA + NADH + H+ (R04812, EC 1.1.1.-). Catalysed by (3R)-3-hydroxyacyl-CoA dehydrogenase / 3a,7a,12a-trihydroxy-5b-cholest-24-enoyl-CoA hydratase / enoyl-CoA hydratase 2: HSD17B4.
4. 3alpha,7alpha,12alpha-Trihydroxy-5beta-24-oxocholestanoyl-CoA => Choloyl-CoA. Propanoyl-CoA + Choloyl-CoA <=> CoA + 3alpha,7alpha,12alpha-Trihydroxy-5beta-24-oxocholestanoyl-CoA (R03719, EC 2.3.1.176). Catalysed by sterol carrier protein 2: SCP2 (128914014).
5. New starting compound: (25S)-3alpha,7alpha-Dihydroxy-5beta-cholestanoyl-CoA => (24E)-3alpha,7alpha-Dihydroxy-5beta-cholest-24-enoyl-CoA. (25S)-3alpha,7alpha-Dihydroxy-5beta-cholestanoyl-CoA + Acceptor <=> (24E)-3alpha,7alpha-Dihydroxy-5beta-cholest-24-enoyl-CoA + Reduced acceptor (R08740, EC 1.17.99.3). Catalysed by 3alpha,7alpha,12alpha-trihydroxy-5beta-cholestanoyl-CoA 24-hydroxylase: ACOX2.
6. (24E)-3alpha,7alpha-Dihydroxy-5beta-cholest-24-enoyl-CoA => (24R,25R)-3alpha,7alpha,24-Trihydroxy-5beta-cholestanoyl-CoA. (24E)-3alpha,7alpha-Dihydroxy-5beta-cholest-24-enoyl-CoA + H2O <=> (24R,25R)-3alpha,7alpha,24-Trihydroxy-5beta-cholestanoyl-CoA (R04809, EC 4.2.1.107). Catalysed by (3R)-3-hydroxyacyl-CoA dehydrogenase / 3a,7a,12a-trihydroxy-5b-cholest-24-enoyl-CoA hydratase / enoyl-CoA hydratase 2: HSD17B4.
7. (24R,25R)-3alpha,7alpha,24-Trihydroxy-5beta-cholestanoyl-CoA => 3alpha,7alpha-Dihydroxy-5beta-24-oxocholestanoyl-CoA. (24R,25R)-3alpha,7alpha,24-Trihydroxy-5beta-cholestanoyl-CoA + NAD+ <=> 3alpha,7alpha-Dihydroxy-5beta-24-oxocholestanoyl-CoA + NADH + H+ (R04810, EC 1.1.1.-). Catalysed by (3R)-3-hydroxyacyl-CoA dehydrogenase / 3a,7a,12a-trihydroxy-5b-cholest-24-enoyl-CoA hydratase / enoyl-CoA hydratase 2: HSD17B4.
8. 3alpha,7alpha-Dihydroxy-5beta-24-oxocholestanoyl-CoA => Chenodeoxycholoyl-CoA. Propanoyl-CoA + Chenodeoxycholoyl-CoA <=> CoA + 3alpha,7alpha-Dihydroxy-5beta-24-oxocholestanoyl-CoA (R04811, EC 2.3.1.176). Catalysed by sterol carrier protein 2: SCP2.

## Bile acid biosynthesis, cholesterol => cholate/chenodeoxycholate (module M00104, partly present)
1. Cholesterol => 7alpha-Hydroxycholesterol. Cholesterol + Oxygen + [Reduced NADPH---hemoprotein reductase] <=> 7alpha-Hydroxycholesterol + [Oxidized NADPH---hemoprotein reductase] + H2O (R01463, EC 1.14.14.23). Catalysed by cholesterol 7alpha-monooxygenase: 128906159.
2. 7alpha-Hydroxycholesterol => 7alpha-Hydroxycholest-4-en-3-one. 7alpha-Hydroxycholesterol + NAD+ <=> 7alpha-Hydroxycholest-4-en-3-one + NADH + H+ (R04263, EC 1.1.1.181). Catalysed by cholest-5-ene-3beta,7alpha-diol 3beta-dehydrogenase: 128913033.
3. 7alpha-Hydroxycholest-4-en-3-one => 4-Cholesten-7alpha,12alpha-diol-3-one. 7alpha-Hydroxycholest-4-en-3-one + [Reduced NADPH---hemoprotein reductase] + Oxygen <=> 4-Cholesten-7alpha,12alpha-diol-3-one + [Oxidized NADPH---hemoprotein reductase] + H2O (R04826, EC 1.14.14.139). Catalysed by sterol 12-alpha-hydroxylase: 128906301.
4. 4-Cholesten-7alpha,12alpha-diol-3-one => 7alpha,12alpha-Dihydroxy-5beta-cholestan-3-one. 7alpha,12alpha-Dihydroxy-5beta-cholestan-3-one + NADP+ <=> 4-Cholesten-7alpha,12alpha-diol-3-one + NADPH + H+ (R04823, EC 1.3.1.3). Catalysed by 3-oxo-5-beta-steroid 4-dehydrogenase: AKR1D1 (128908214).
5. 7alpha,12alpha-Dihydroxy-5beta-cholestan-3-one => 3alpha,7alpha,12alpha-Trihydroxy-5beta-cholestane. Reaction R04824 or R04825. No gene is listed for this step.
6. 3alpha,7alpha,12alpha-Trihydroxy-5beta-cholestane => 3alpha,7alpha,12alpha,26-Tetrahydroxy-5beta-cholestane. 3alpha,7alpha,12alpha-Trihydroxy-5beta-cholestane + Oxygen + 2 H+ + 2 Reduced adrenal ferredoxin <=> 3alpha,7alpha,12alpha,26-Tetrahydroxy-5beta-cholestane + H2O + 2 Oxidized adrenal ferredoxin (R04807, EC 1.14.15.15). Catalysed by cholestanetriol 26-monooxygenase: 128913064.
7. 3alpha,7alpha,12alpha,26-Tetrahydroxy-5beta-cholestane <=> 3alpha,7alpha,12alpha-Trihydroxy-5beta-cholestan-26-al (R08759, EC 1.14.15.15). Catalysed by cholestanetriol 26-monooxygenase: 128913064.
8. 3alpha,7alpha,12alpha-Trihydroxy-5beta-cholestan-26-al => 3alpha,7alpha,12alpha-Trihydroxy-5beta-cholestanoate. 3alpha,7alpha,12alpha-Trihydroxy-5beta-cholestan-26-al + Oxygen + 2 H+ + 2 Reduced adrenal ferredoxin <=> 3alpha,7alpha,12alpha-Trihydroxy-5beta-cholestanoate + H2O + 2 Oxidized adrenal ferredoxin (R08761, EC 1.14.15.15). Catalysed by cholestanetriol 26-monooxygenase: 128913064.
9. 3alpha,7alpha,12alpha-Trihydroxy-5beta-cholestanoate => (25R)-3alpha,7alpha,12alpha-Trihydroxy-5beta-cholestan-26-oyl-CoA. Reaction R08733. No gene is listed for this step.
10. (25R)-3alpha,7alpha,12alpha-Trihydroxy-5beta-cholestan-26-oyl-CoA <=> (25S)-3alpha,7alpha,12alpha-Trihydroxy-5beta-cholestan-26-oyl-CoA (R08734, EC 5.1.99.4). Catalysed by alpha-methylacyl-CoA racemase: AMACR (128902863).
11. (25S)-3alpha,7alpha,12alpha-Trihydroxy-5beta-cholestan-26-oyl-CoA => (24E)-3alpha,7alpha,12alpha-Trihydroxy-5beta-cholest-24-enoyl-CoA. Reaction R08735 (ACOX2), as in step 1 of module M00862.
12. (24E)-3alpha,7alpha,12alpha-Trihydroxy-5beta-cholest-24-enoyl-CoA => (24R,25R)-3alpha,7alpha,12alpha,24-Tetrahydroxy-5beta-cholestanoyl-CoA. Reaction R04813 (HSD17B4), as in step 2 of module M00862.
13. (24R,25R)-3alpha,7alpha,12alpha,24-Tetrahydroxy-5beta-cholestanoyl-CoA => 3alpha,7alpha,12alpha-Trihydroxy-5beta-24-oxocholestanoyl-CoA. Reaction R04812 (HSD17B4), as in step 3 of module M00862.
14. 3alpha,7alpha,12alpha-Trihydroxy-5beta-24-oxocholestanoyl-CoA => Choloyl-CoA. Reaction R03719 (SCP2), as in step 4 of module M00862.
15. Choloyl-CoA => Cholic acid. Choloyl-CoA + H2O <=> Cholic acid + CoA (R07296, EC 3.1.2.27). Catalysed by bile acid-CoA:amino acid N-acyltransferase: 128908803; acyl-CoA thioesterase 8: ACOT8 (128916792).
16. From the product of step 2: 7alpha-Hydroxycholest-4-en-3-one => 7alpha-Hydroxy-5beta-cholestan-3-one. 7alpha-Hydroxy-5beta-cholestan-3-one + NADP+ <=> 7alpha-Hydroxycholest-4-en-3-one + NADPH + H+ (R04817, EC 1.3.1.3). Catalysed by 3-oxo-5-beta-steroid 4-dehydrogenase: AKR1D1.
17. 7alpha-Hydroxy-5beta-cholestan-3-one => 3alpha,7alpha-Dihydroxy-5beta-cholestane. Reaction R04818 or R04819. No gene is listed for this step.
18. 3alpha,7alpha-Dihydroxy-5beta-cholestane => 3alpha,7alpha,26-Trihydroxy-5beta-cholestane. 3alpha,7alpha-Dihydroxy-5beta-cholestane + Oxygen + 2 H+ + 2 Reduced adrenal ferredoxin <=> 3alpha,7alpha,26-Trihydroxy-5beta-cholestane + H2O + 2 Oxidized adrenal ferredoxin (R04806, EC 1.14.15.15). Catalysed by cholestanetriol 26-monooxygenase: 128913064.
19. 3alpha,7alpha,26-Trihydroxy-5beta-cholestane <=> 3alpha,7alpha-Dihydroxy-5beta-cholestan-26-al (R08758, EC 1.14.15.15). Catalysed by cholestanetriol 26-monooxygenase: 128913064.
20. 3alpha,7alpha-Dihydroxy-5beta-cholestan-26-al => 3alpha,7alpha-Dihydroxy-5beta-cholestanate. 3alpha,7alpha-Dihydroxy-5beta-cholestan-26-al + Oxygen + 2 H+ + 2 Reduced adrenal ferredoxin <=> 3alpha,7alpha-Dihydroxy-5beta-cholestanate + H2O + 2 Oxidized adrenal ferredoxin (R08760, EC 1.14.15.15). Catalysed by cholestanetriol 26-monooxygenase: 128913064.
21. 3alpha,7alpha-Dihydroxy-5beta-cholestanate => (25R)-3alpha,7alpha-Dihydroxy-5beta-cholestanoyl-CoA. Reaction R08738. No gene is listed for this step.
22. (25R)-3alpha,7alpha-Dihydroxy-5beta-cholestanoyl-CoA <=> (25S)-3alpha,7alpha-Dihydroxy-5beta-cholestanoyl-CoA (R08739, EC 5.1.99.4). Catalysed by alpha-methylacyl-CoA racemase: AMACR.
23. (25S)-3alpha,7alpha-Dihydroxy-5beta-cholestanoyl-CoA => (24E)-3alpha,7alpha-Dihydroxy-5beta-cholest-24-enoyl-CoA. Reaction R08740 (ACOX2), as in step 5 of module M00862.
24. (24E)-3alpha,7alpha-Dihydroxy-5beta-cholest-24-enoyl-CoA => (24R,25R)-3alpha,7alpha,24-Trihydroxy-5beta-cholestanoyl-CoA. Reaction R04809 (HSD17B4), as in step 6 of module M00862.
25. (24R,25R)-3alpha,7alpha,24-Trihydroxy-5beta-cholestanoyl-CoA => 3alpha,7alpha-Dihydroxy-5beta-24-oxocholestanoyl-CoA. Reaction R04810 (HSD17B4), as in step 7 of module M00862.
26. 3alpha,7alpha-Dihydroxy-5beta-24-oxocholestanoyl-CoA => Chenodeoxycholoyl-CoA. Reaction R04811 (SCP2), as in step 8 of module M00862.
27. Chenodeoxycholoyl-CoA => Chenodeoxycholate. Chenodeoxycholate + CoA <=> Chenodeoxycholoyl-CoA + H2O (R03974, EC 3.1.2.27). Catalysed by bile acid-CoA:amino acid N-acyltransferase: 128908803; acyl-CoA thioesterase 8: ACOT8.

## Conjugated bile acid biosynthesis, cholate => taurocholate/glycocholate (module M00106, partly present)
1. Cholic acid => Choloyl-CoA. Reaction R02794. No gene is listed for this step.
2. Choloyl-CoA => Taurocholate. Choloyl-CoA + Taurine <=> CoA + Taurocholate (R03720, EC 2.3.1.65). Catalysed by bile acid-CoA:amino acid N-acyltransferase: 128908803.
3. From the product of step 1: Choloyl-CoA => Glycocholate. Choloyl-CoA + Glycine <=> CoA + Glycocholate (R03718, EC 2.3.1.65). Catalysed by bile acid-CoA:amino acid N-acyltransferase: 128908803.

## Further reactions
Cholesterol => Cerebrosterol. Cholesterol + [Reduced NADPH---hemoprotein reductase] + Oxygen <=> Cerebrosterol + [Oxidized NADPH---hemoprotein reductase] + H2O (R07207, EC 1.14.14.25). Catalysed by cholesterol 24-hydroxylase: 128909490.
Cerebrosterol => (24S)-Cholest-5-ene-3beta,7alpha,24-triol. Cerebrosterol + [Reduced NADPH---hemoprotein reductase] + Oxygen <=> (24S)-Cholest-5-ene-3beta,7alpha,24-triol + [Oxidized NADPH---hemoprotein reductase] + H2O (R07208, EC 1.14.14.26). Catalysed by 24-hydroxycholesterol 7alpha-hydroxylase: 128907494.
(24S)-Cholest-5-ene-3beta,7alpha,24-triol => 7alpha,24-Dihydroxy-4-cholesten-3-one. (24S)-Cholest-5-ene-3beta,7alpha,24-triol + NAD+ <=> 7alpha,24-Dihydroxy-4-cholesten-3-one + NADH + H+ (R08721, EC 1.1.1.181). Catalysed by cholest-5-ene-3beta,7alpha-diol 3beta-dehydrogenase: 128913033.
Cholesterol => 25-Hydroxycholesterol. Cholesterol + Reduced acceptor + Oxygen <=> 25-Hydroxycholesterol + Acceptor + H2O (R07218, EC 1.14.99.38). Catalysed by cholesterol 25-hydroxylase: CH25H (128911608).
25-Hydroxycholesterol => Cholest-5-ene-3beta,7alpha,25-triol. 25-Hydroxycholesterol + [Reduced NADPH---hemoprotein reductase] + Oxygen <=> Cholest-5-ene-3beta,7alpha,25-triol + [Oxidized NADPH---hemoprotein reductase] + H2O (R07209, EC 1.14.14.29). Catalysed by 25/26-hydroxycholesterol 7alpha-hydroxylase: 128905257.
Cholest-5-ene-3beta,7alpha,25-triol => 7alpha,25-Dihydroxy-4-cholesten-3-one. Cholest-5-ene-3beta,7alpha,25-triol + NAD+ <=> 7alpha,25-Dihydroxy-4-cholesten-3-one + NADH + H+ (R08723, EC 1.1.1.181). Catalysed by cholest-5-ene-3beta,7alpha-diol 3beta-dehydrogenase: 128913033.
Cholesterol => Cholest-5-ene-3beta,26-diol. Cholesterol + Oxygen + 2 H+ + 2 Reduced adrenal ferredoxin <=> Cholest-5-ene-3beta,26-diol + H2O + 2 Oxidized adrenal ferredoxin (R08505, EC 1.14.15.15). Catalysed by cholestanetriol 26-monooxygenase: 128913064.
Cholest-5-ene-3beta,26-diol => 7alpha,27-Dihydroxycholesterol. Cholest-5-ene-3beta,26-diol + [Reduced NADPH---hemoprotein reductase] + Oxygen <=> 7alpha,27-Dihydroxycholesterol + [Oxidized NADPH---hemoprotein reductase] + H2O (R07372, EC 1.14.14.23, 1.14.14.29). Catalysed by cholesterol 7alpha-monooxygenase: 128906159; 25/26-hydroxycholesterol 7alpha-hydroxylase: 128905257.
7alpha,27-Dihydroxycholesterol => 7alpha,26-Dihydroxy-4-cholesten-3-one. 7alpha,27-Dihydroxycholesterol + NAD+ <=> 7alpha,26-Dihydroxy-4-cholesten-3-one + NADH + H+ (R08724, EC 1.1.1.181). Catalysed by cholest-5-ene-3beta,7alpha-diol 3beta-dehydrogenase: 128913033.
3beta-Hydroxy-5-cholestenoate => 3beta,7alpha-Dihydroxy-5-cholestenoate. 3beta-Hydroxy-5-cholestenoate + Oxygen + NADPH + H+ <=> 3beta,7alpha-Dihydroxy-5-cholestenoate + NADP+ + H2O (R08727, EC 1.14.14.29). Catalysed by 25/26-hydroxycholesterol 7alpha-hydroxylase: 128905257.
3beta,7alpha-Dihydroxy-5-cholestenoate => 7alpha-Hydroxy-3-oxo-4-cholestenoate. 3beta,7alpha-Dihydroxy-5-cholestenoate + NAD+ <=> 7alpha-Hydroxy-3-oxo-4-cholestenoate + NADH + H+ (R08728, EC 1.1.1.181). Catalysed by cholest-5-ene-3beta,7alpha-diol 3beta-dehydrogenase: 128913033.
3alpha,7alpha-Dihydroxy-5beta-cholestane => 3alpha,7alpha,12alpha-Trihydroxy-5beta-cholestane. 3alpha,7alpha-Dihydroxy-5beta-cholestane + [Reduced NADPH---hemoprotein reductase] + Oxygen <=> 3alpha,7alpha,12alpha-Trihydroxy-5beta-cholestane + [Oxidized NADPH---hemoprotein reductase] + H2O (R07204, EC 1.14.14.139). Catalysed by sterol 12-alpha-hydroxylase: 128906301.
Glycine + Chenodeoxycholoyl-CoA => Glycochenodeoxycholate. Chenodeoxycholoyl-CoA + Glycine <=> Glycochenodeoxycholate + CoA (R08744, EC 2.3.1.65). Catalysed by bile acid-CoA:amino acid N-acyltransferase: 128908803.
Taurine + Chenodeoxycholoyl-CoA => Taurochenodeoxycholate. Chenodeoxycholoyl-CoA + Taurine <=> Taurochenodeoxycholate + CoA (R08745, EC 2.3.1.65). Catalysed by bile acid-CoA:amino acid N-acyltransferase: 128908803.

## Modules complete in this genome
beta-Oxidation, peroxisome, tri/dihydroxycholestanoyl-CoA => choloyl/chenodeoxycholoyl-CoA (M00862)
